# Lysosome - Argentina anserina (silverweed cinquefoil)
KEGG pathway aans04142
Organism: Argentina anserina (silverweed cinquefoil) (Eukaryotes > Plants > Eudicots > Rose family)
The steps and any description are KEGG's general ones. This genome's genes are matched to them by orthology.
Only part of this genome's gene assignments is listed here.
Class: Cellular Processes > Transport and catabolism

## Genes
- 126785051: LOW QUALITY PROTEIN: putative 1-phosphatidylinositol-3-phosphate 5-kinase FAB1D [K00921; EC 2.7.1.150]
- 126786193: 1-phosphatidylinositol-3-phosphate 5-kinase FAB1A [K00921; EC 2.7.1.150]
- 126792621: putative 1-phosphatidylinositol-3-phosphate 5-kinase FAB1C [K00921; EC 2.7.1.150]
- 126800505: 1-phosphatidylinositol-3-phosphate 5-kinase FAB1B isoform X1 [K00921; EC 2.7.1.150]
- 126796371: alpha-N-acetylglucosaminidase-like [K01205; EC 3.2.1.50]
- 126787667: alpha-L-fucosidase 1 [K01206; EC 3.2.1.51]
- 126783371: cathepsin B [K01363; EC 3.4.22.1]
- 126794503: cathepsin H [K01366; EC 3.4.22.16]
- 126805559: cysteine proteinase 15A-like [K01373; EC 3.4.22.41]
- 126802207: N4-(beta-N-acetylglucosaminyl)-L-asparaginase [K01444; EC 3.5.1.26]
- 126802204: V-type H+-transporting ATPase subunit H [K02144]
- 126801217: V-type H+-transporting ATPase subunit A [K02145; EC 7.1.2.2]
- 126798563: V-type H+-transporting ATPase subunit d [K02146]
- 126782447: V-type H+-transporting ATPase subunit B [K02147]
- 126800064: V-type H+-transporting ATPase subunit C [K02148]
- 126799123: V-type H+-transporting ATPase subunit D [K02149]
- 126784984: V-type proton ATPase subunit a3 [K02154]
- 126783331: V-type proton ATPase subunit c4 [K02155]
- 126784593: V-type proton ATPase 16 kDa proteolipid subunit [K02155]
- 126783027: V-type H+-transporting ATPase 21kDa proteolipid subunit [K03661]
- 126785872: clathrin heavy chain 1-like [K04646]
- 126803926: clathrin heavy chain 1 [K04646]
- 126784117: putative chloride channel-like protein CLC-g [K05016]
- 126790474: chloride channel protein CLC-d [K05016]
- 126798043: chloride channel protein CLC-b isoform X1 [K05016]
- 126798862: chloride channel protein CLC-c isoform X1 [K05016]
- 126785420: serine\/threonine-protein kinase TOR [K07203; EC 2.7.11.1]
- 126800220: regulatory-associated protein of TOR 1 [K07204]
- 126781959: ras-related protein Rab7 isoform X1 [K07897; EC 3.6.5.2]
- 126785410: ras-related protein Rab7 [K07897; EC 3.6.5.2]
- 126786937: ras-related protein Rab7 isoform X1 [K07897; EC 3.6.5.2]
- 126801109: ras-related protein Rab7 [K07897; EC 3.6.5.2]
- 126782850: ADP-ribosylation factor-like protein 8b [K07955]
- 126786786: ADP-ribosylation factor-like protein 8c [K07955]
- 126801499: ADP-ribosylation factor-like protein 8a [K07955]
- 126798077: target of rapamycin complex subunit LST8 [K08266]
- 126783429: vesicle-associated membrane protein 727 [K08515]
- 126785458: vesicle-associated membrane protein 722 [K08515]
- 126788999: vesicle-associated membrane protein 714 [K08515]
- 126789599: vesicle-associated membrane protein 721-like [K08515]
- 126790300: putative vesicle-associated membrane protein 726 [K08515]
- 126791715: vesicle-associated membrane protein 724 [K08515]
- 126805548: vesicle-associated membrane protein 711 [K08515]
- 126795088: telomere length regulation protein [K11137]
- 126786578: AP-2 complex subunit alpha-1-like [K11824]
- 126793338: AP-2 complex subunit mu [K11826]
- 126782557: AP-2 complex subunit sigma [K11827]
- 126801234: beta-galactosidase [K12309; EC 3.2.1.23]
- 126794807: hexosaminidase [K12373; EC 3.2.1.52]
- 126801620: hexosaminidase [K12373; EC 3.2.1.52]
- 126800265: saposin [K12382]
- 126790567: AP-1 complex subunit gamma-2-like [K12391]
- 126796263: beta-adaptin-like protein B [K12392]
- 126790294: AP-1 complex subunit mu-2 [K12393]
- 126793726: AP-1 complex subunit mu-2-like isoform X1 [K12393]
- 126784886: AP-1 complex subunit sigma-1 [K12394]
- 126787191: AP-1 complex subunit sigma-1-like [K12394]
- 126795614: AP-1 complex subunit sigma-2-like [K12394]
- 126793765: AP-3 complex subunit delta [K12396]
- 126801564: AP3-complex subunit beta-A [K12397]
- 126801014: AP-3 complex subunit mu isoform X1 [K12398]
- 126790058: AP-3 complex subunit sigma [K12399]
- 126793757: AP-4 complex subunit epsilon [K12400]
- 126782448: AP-4 complex subunit mu-like [K12402]
- 126794074: AP-4 complex subunit mu [K12402]
- 126792267: AP-4 complex subunit sigma [K12403]
- 126782933: amino acid transporter AVT3B-like [K14209]
- 126785242: amino acid transporter AVT3B-like [K14209]
- 126799401: amino acid transporter ANT1 [K14209]
- 126782334: protein NRT1/ PTR FAMILY 8.1-like [K14638]
- 126787602: protein NRT1/ PTR FAMILY 8.2-like [K14638]
- 126792918: protein NRT1/ PTR FAMILY 8.3-like [K14638]
- 126801984: protein NRT1/ PTR FAMILY 8.2-like [K14638]
- 126799487: biogenesis of lysosome-related organelles complex 1 subunit 2 [K16750]
- 126802120: vacuolar protein sorting-associated protein 26A [K18466]
- 126794370: vacuolar protein sorting-associated protein 29 [K18467]
- 126782094: vacuolar protein sorting-associated protein 35B isoform X1 [K18468]
- 126804994: vacuolar protein sorting-associated protein 35A-like isoform X1 [K18468]
- 126801922: AP-5 complex subunit beta-1 [K19022]
- 126790620: AP-5 complex subunit zeta-1 [K19025]
- 126785311: zinc finger FYVE domain-containing protein 26 [K19027]
- 126792594: uncharacterized protein LOC126792594 [K19525]
- 126794616: uncharacterized protein LOC126794616 [K19525]
- 126797676: vacuolar protein-sorting-associated protein 11 homolog [K20179]
- 126798249: protein VACUOLELESS1 [K20180]
- 126798465: vacuolar sorting protein 18 [K20181]
- 126801474: vacuolar protein-sorting-associated protein 33 homolog [K20182]
- 126789880: vacuolar sorting protein 39 [K20183]
- 126796252: vacuolar protein sorting-associated protein 41 homolog isoform X1 [K20184]
- 126786803: biogenesis of lysosome-related organelles complex 1 subunit 1 [K20185]
- 126785906: TELO2-interacting protein 1 [K20403]
- 126784567: oxysterol-binding protein-related protein 1C-like [K20456]
- 126786247: oxysterol-binding protein-related protein 3C [K20456]
- 126792864: oxysterol-binding protein-related protein 1D isoform X1 [K20456]
- 126794048: oxysterol-binding protein-related protein 2A isoform X1 [K20456]
- 126798961: oxysterol-binding protein-related protein 3A-like [K20456]
- 126788220: uncharacterized protein LOC126788220 [K20818]
- 126782565: metal transporter Nramp2-like [K21398]
- 126801830: uncharacterized protein LOC126801830 isoform X1 [K24155]
- 126795980: uncharacterized protein LOC126795980 [K24738]
